Organism: Beta vulgaris subsp. vulgaris
Source: MapMan bin assignment (MapMan store resource 534)

Genes assigned to this bin (1):
- bv5_098470_utis

MapMan bin: Protein biosynthesis > ribosome biogenesis > large ribosomal subunit (LSU) > LSU processome > 60S ribosomal subunit cytoplasmic maturation > maturation factor (NSA2)
Identifier: 17.1.2.2.3.3
Parent bin: Protein biosynthesis > ribosome biogenesis > large ribosomal subunit (LSU) > LSU processome > 60S ribosomal subunit cytoplasmic maturation
